A KEGG organism pathway
Organism: Sphingobacterium thalpophilum (Prokaryotes > Bacteria > Bacteroidota > Sphingobacterium)
Genes are placed on KEGG's reference pathway by orthology. The organism may not use every step.

Genes:
* secY (NCTC11429_01020): preprotein translocase subunit SecY [K03076]
* NCTC11429_00666: preprotein translocase subunit SecE [K03073]
* NCTC11429_01123: preprotein translocase subunit SecG [K03075]
* secDF (NCTC11429_00538): bifunctional preprotein translocase subunit SecD/SecF [K12257]
* yajC (NCTC11429_04946): preprotein translocase subunit YajC [K03210]
* yidC (NCTC11429_02436): Oxa1Ec [K03217]
* secA (NCTC11429_01554): preprotein translocase subunit SecA [K03070; EC 7.4.2.8]
* ffh (NCTC11429_00723): Fifty-four homolog [K03106; EC 3.6.5.4]
* ftsY (NCTC11429_01530): Cell division protein FtsY homolog [K03110]
* tatAy (NCTC11429_02413): Sec-independent protein translocase protein TatAy [K03116]
* tatAd (NCTC11429_02650): Sec-independent protein translocase protein TatAd [K03116]
* tatC2 (NCTC11429_00704): Sec-independent protein translocase protein TatCy [K03118]
* lepB_1 (NCTC11429_01253): Signal peptidase I [K03100; EC 3.4.21.89]
* lepB_2 (NCTC11429_01931): Signal peptidase I [K03100; EC 3.4.21.89]
* NCTC11429_00731: lipoprotein signal peptidase [K03101; EC 3.4.23.36]

The pathway described above: Protein export - Sphingobacterium thalpophilum
KEGG pathway stha03060
Class: Genetic Information Processing > Folding, sorting and degradation
